Ethylbenzene degradation in Pseudomonas poae RE*1-1-14
Subsystem of Path2Models BMID000000142439, a genome-scale metabolic model of Pseudomonas poae RE*1-1-14. It holds 1 reaction and 1 gene.
The model assigns no subsystems; reactions are grouped by the KEGG pathway of their KEGG reaction, so a group may be only a fragment of its pathway. Arrows are two-way because the pipeline did not curate directions.

1. R05440 (MNXR16109_i), EC 1.14.12.-
   H(+) + NADH(2-) + ethylbenzene + dioxygen ⇌ cis-1,2-dihydro-3-ethylcatechol + NAD(+)  (intracellular)
   Genes: H045_RS07300 [H045_07310]